Target: Flot1
Organism: Mus musculus (translated from human by orthology)
Evidence: text mining, prediction, high-throughput screens or automatic expansion of pathway diagrams; not curated as such by hand
Identifier: O08917
Protein name: Flotillin-1

Text-mined or predicted regulation:
- Transcription factors without a cited paper, each regulates transcription of Flot1: Cebpa, Ctcf, Egr1, Ets1, Hnf4a, Znf263 [PAZAR, DoRothEA confidence D]; Cebpb, Ep300, Fos, Foxa1, Jund, Kat2a, Pax5, Smarca4, Tcf12, Tfap2c [ENCODE-proximal]; E2f4, Spi1 [ARACNe-GTEx, PAZAR, DoRothEA confidence D]; Esr1, Gata2 [ENCODE-proximal, PAZAR, DoRothEA confidence D]; Stat1 [HOCOMOCO, PAZAR, DoRothEA confidence C]